Prephenate biosynthesis in Marinobacter mobilis

Class: Metabolic intermediate biosynthesis. Proteins placed by automatic annotation (unreviewed entries).

Sub-pathway: prephenate from chorismate
Step 1 of 1: chorismate mutase (EC 5.4.99.5); prephenate dehydratase (EC 4.2.1.51). Genes: SAMN04487960_106223 (A0A1H2Z7V6)
  chorismate = prephenate [RHEA:13897]
  prephenate + H(+) = 3-phenylpyruvate + CO2 + H2O [RHEA:21648]
